Nucleotide Salvage Pathway in Facklamia miroungae ATCC BAA 466
Subsystem of EMBL GEMs Facklamia miroungae ATCC BAA 466, a genome-scale metabolic model of Facklamia miroungae ATCC BAA 466. It holds 82 reactions and 38 genes.
The model file names no subsystems; reactions are grouped by the subsystem or pathway that their identifiers have in BiGG, VMH, KEGG or MetaCyc, so a group may be only a fragment of its pathway.

1. 2',3'-cyclic-nucleotide phosphodiesterase (UMP) (periplasm) (23PDE2pp), EC 3.1.4.16
   2',3'-Cyclic UMP + H2O → 3'-UMP + H+  (periplasm)
   Genes: WP_090290463.1

2. 3'-nucleotidase (UMP) (periplasm) (3NTD2pp), EC 3.1.3.6
   3'-UMP + H2O → Phosphate + Uridine  (periplasm)
   Genes: WP_090290463.1

3. 2',3'-cyclic-nucleotide phosphodiesterase (CMP) (periplasm) (23PDE4pp), EC 3.1.4.16
   2',3'-Cyclic CMP + H2O → 3'-cmp + H+  (periplasm)
   Genes: WP_090290463.1

4. 3'-nucleotidase (CMP) (periplasm) (3NTD4pp), EC 3.1.3.6
   3'-cmp + H2O → Cytidine + Phosphate  (periplasm)
   Genes: WP_090290463.1

5. 2',3'-cyclic-nucleotide phosphodiesterase (AMP) (periplasm) (23PDE7pp), EC 3.1.4.16
   2',3'-Cyclic AMP + H2O → 3'-AMP + H+  (periplasm)
   Genes: WP_090290463.1

6. 3'-nucleotidase (AMP) (periplasm) (3NTD7pp), EC 3.1.3.6
   3'-AMP + H2O → Adenosine + Phosphate  (periplasm)
   Genes: WP_090290463.1

7. 2',3'-cyclic-nucleotide phosphodiesterase (GMP) (periplasm) (23PDE9pp), EC 3.1.4.16
   2',3'-Cyclic GMP + H2O → 3'-GMP + H+  (periplasm)
   Genes: WP_090290463.1

8. 3'-nucleotidase (GMP) (periplasm) (3NTD9pp), EC 3.1.3.6
   3'-GMP + H2O → Guanosine + Phosphate  (periplasm)
   Genes: WP_090290463.1

9. Adenylate kinase (ADK1), EC 2.7.4.3
   AMP + ATP ⇌ 2 ADP  (cytosol)
   Genes: WP_090289498.1

10. ATP amine hydrolysis (spontaneous) (ATPHs), EC 3.5.4.18
   ATP + H+ + H2O → ITP + Ammonium  (cytosol)
   Genes: none (spontaneous)

11. Nucleoside-triphosphatase (ITP) (NTP10), EC 3.6.1.5
   H2O + ITP → H+ + IDP + Phosphate  (cytosol)
   Genes: WP_090289097.1

12. Nucleoside triphosphate pyrophosphorylase (itp) (NTPP9), EC 3.6.1.8
   H2O + ITP → H+ + IMP + Diphosphate  (cytosol)
   Genes: WP_090289336.1

13. 5'-nucleotidase (IMP) (NTD11), EC 3.1.3.5
   H2O + IMP → Inosine + Phosphate  (cytosol)
   Genes: WP_090290235.1 or WP_090290475.1

14. Inosine hydrolase (INSH), EC 3.2.2.8
   H2O + Inosine → Hypoxanthine + D-Ribose  (cytosol)
   Genes: WP_090289251.1

15. Hypoxanthine phosphoribosyltransferase (Hypoxanthine) (HXPRT), EC 2.4.2.8
   Hypoxanthine + 5-Phospho-alpha-D-ribose 1-diphosphate → IMP + Diphosphate  (cytosol)
   Genes: WP_090289536.1

16. Purine-nucleoside phosphorylase (Inosine) (PUNP5), EC 2.4.2.15
   Inosine + Phosphate ⇌ Hypoxanthine + Alpha-D-Ribose 1-phosphate  (cytosol)
   Genes: WP_090288850.1 or WP_090289003.1

17. Purine-nucleoside phosphorylase (Deoxyinosine) (PUNP6), EC 2.4.2.4
   Deoxyinosine + Phosphate ⇌ 2-Deoxy-D-ribose 1-phosphate + Hypoxanthine  (cytosol)
   Genes: WP_090288850.1 or WP_090289003.1

18. Deoxyuridine phosphorylase (DURIPP), EC 2.4.2.4
   Deoxyuridine + Phosphate ⇌ 2-Deoxy-D-ribose 1-phosphate + Uracil  (cytosol)
   Genes: WP_090289003.1 or WP_090289452.1

19. Purine-nucleoside phosphorylase (Deoxyadenosine) (PUNP2), EC 2.4.2.1
   Deoxyadenosine + Phosphate ⇌ 2-Deoxy-D-ribose 1-phosphate + Adenine  (cytosol)
   Genes: WP_090288850.1 or WP_090289003.1

20. Purine-nucleoside phosphorylase (Deoxyguanosine) (PUNP4), EC 2.4.2.4
   Deoxyguanosine + Phosphate ⇌ 2-Deoxy-D-ribose 1-phosphate + Guanine  (cytosol)
   Genes: WP_090288850.1 or WP_090289003.1

21. Thymidine phosphorylase (TMDPP), EC 2.4.2.4
   Phosphate + Thymidine ⇌ 2-Deoxy-D-ribose 1-phosphate + Thymine  (cytosol)
   Genes: WP_090289452.1

22. Guanine phosphoribosyltransferase (GUAPRT), EC 2.4.2.8
   Guanine + 5-Phospho-alpha-D-ribose 1-diphosphate → GMP + Diphosphate  (cytosol)
   Genes: WP_090289386.1 or WP_090289536.1

23. Guanylate kinase (GMP:ATP) (GK1), EC 2.7.4.8
   ATP + GMP ⇌ ADP + GDP  (cytosol)
   Genes: WP_090289044.1

24. 5'-nucleotidase (GMP) (NTD9), EC 3.1.3.5
   GMP + H2O → Guanosine + Phosphate  (cytosol)
   Genes: WP_090290235.1 or WP_090290475.1

25. Purine-nucleoside phosphorylase (Guanosine) (PUNP3), EC 2.4.2.15
   Guanosine + Phosphate ⇌ Guanine + Alpha-D-Ribose 1-phosphate  (cytosol)
   Genes: WP_090288850.1 or WP_090289003.1

26. Purine-nucleoside phosphorylase (Adenosine) (PUNP1), EC 2.4.2.1
   Adenosine + Phosphate ⇌ Adenine + Alpha-D-Ribose 1-phosphate  (cytosol)
   Genes: WP_090288850.1 or WP_090289003.1

27. Adenine phosphoribosyltransferase (ADPT), EC 2.4.2.8
   Adenine + 5-Phospho-alpha-D-ribose 1-diphosphate → AMP + Diphosphate  (cytosol)
   Genes: WP_090289386.1

28. Purine-nucleoside phosphorylase (Xanthosine) (PUNP7), EC 2.4.2.1
   Phosphate + Xanthosine ⇌ Alpha-D-Ribose 1-phosphate + Xanthine  (cytosol)
   Genes: WP_090288850.1 or WP_090289003.1

29. Pyrimidine-nucleoside phosphorylase (uracil) (PYNP2r), EC 2.4.2.3
   Phosphate + Uridine ⇌ Alpha-D-Ribose 1-phosphate + Uracil  (cytosol)
   Genes: WP_090289452.1

30. Uracil phosphoribosyltransferase (UPPRT), EC 2.4.2.9
   5-Phospho-alpha-D-ribose 1-diphosphate + Uracil → Diphosphate + UMP  (cytosol)
   Genes: WP_090290110.1 or WP_090290479.1

31. 5'-nucleotidase (UMP) (NTD2), EC 3.1.3.5
   H2O + UMP → Phosphate + Uridine  (cytosol)
   Genes: WP_090288978.1 or WP_090290235.1 or WP_090290475.1

32. Uridine kinase  ATPUridine (URIK1), EC 2.7.1.48
   ATP + Uridine → ADP + H+ + UMP  (cytosol)
   Genes: WP_090290490.1

33. UMP kinase (UMPK), EC 2.7.4.4
   ATP + UMP ⇌ ADP + UDP  (cytosol)
   Genes: WP_090288812.1 or WP_090288997.1

34. Uridine kinase (GTP:Uridine) (URIK2), EC 2.7.1.48
   GTP + Uridine → GDP + H+ + UMP  (cytosol)
   Genes: WP_090290490.1

35. Xanthine phosphoribosyltransferase (XPPT), EC 2.4.2.8
   5-Phospho-alpha-D-ribose 1-diphosphate + Xanthine → Diphosphate + Xanthosine 5'-phosphate  (cytosol)
   Genes: WP_090289725.1

36. 5'-nucleotidase (XMP) (NTD10), EC 3.1.3.5
   H2O + Xanthosine 5'-phosphate → Phosphate + Xanthosine  (cytosol)
   Genes: WP_090290235.1 or WP_090290475.1

37. Cytosine deaminase (CSND), EC 3.5.4.1
   Cytosine + H+ + H2O → Ammonium + Uracil  (cytosol)
   Genes: WP_090289813.1

38. Cytidylate kinase (CMP) (CYTK1), EC 2.7.4.25
   ATP + CMP ⇌ ADP + CDP  (cytosol)
   Genes: WP_090288997.1

39. Pyruvate kinase(4) (PYK4), EC 2.7.1.40
   CDP + H+ + Phosphoenolpyruvate → CTP + Pyruvate  (cytosol)
   Genes: WP_090288882.1

40. Nucleoside-triphosphatase (CTP) (NTP5), EC 3.6.1.5
   CTP + H2O → CDP + H+ + Phosphate  (cytosol)
   Genes: WP_090289097.1

41. Ribonucleoside-diphosphate reductase (CDP) (RNDR3), EC 1.17.4.1
   CDP + Reduced thioredoxin → DCDP + H2O + Oxidized thioredoxin  (cytosol)
   Genes: WP_090289249.1 or WP_090289817.1 or (WP_090289255.1 and WP_090289256.1)

42. Cytidylate kinase (dCMP) (CYTK2), EC 2.7.4.25
   ATP + DCMP ⇌ ADP + DCDP  (cytosol)
   Genes: WP_090288997.1

43. Nucleoside triphosphate pyrophosphorylase (ctp) (NTPP4), EC 3.6.1.8
   CTP + H2O → CMP + H+ + Diphosphate  (cytosol)
   Genes: WP_090289879.1

44. Ribonucleoside triphosphate reductase  CTP (RNTR3), EC 1.17.4.2
   CTP + Reduced thioredoxin → DCTP + H2O + Oxidized thioredoxin  (cytosol)
   Genes: WP_090289257.1

45. Nucleoside triphosphate pyrophosphorylase (dctp) (NTPP3), EC 3.6.1.65
   DCTP + H2O → DCMP + H+ + Diphosphate  (cytosol)
   Genes: WP_090289879.1

46. 5'-nucleotidase (dCMP) (NTD3), EC 3.1.3.89
   DCMP + H2O → Deoxycytidine + Phosphate  (cytosol)
   Genes: WP_090290235.1 or WP_090290475.1

47. Deoxycytidine deaminase (DCYTD), EC 3.5.4.5
   Deoxycytidine + H+ + H2O → Deoxyuridine + Ammonium  (cytosol)
   Genes: WP_090289297.1

48. Deoxyuridine kinase (ATP:Deoxyuridine) (DURIK1), EC 2.7.1.21
   ATP + Deoxyuridine → ADP + DUMP + H+  (cytosol)
   Genes: WP_090290105.1

49. 5'-nucleotidase (dUMP) (NTD1), EC 3.1.3.89
   DUMP + H2O → Deoxyuridine + Phosphate  (cytosol)
   Genes: WP_090288978.1 or WP_090290235.1 or WP_090290475.1

50. Thymidylate synthase (TMDS), EC 2.1.1.45
   DUMP + 5,10-Methylenetetrahydrofolate → 7,8-Dihydrofolate + DTMP  (cytosol)
   Genes: WP_090288845.1 or WP_090288898.1

51. DTMP kinase (DTMPK), EC 2.7.4.9
   ATP + DTMP ⇌ ADP + DTDP  (cytosol)
   Genes: WP_090289772.1

52. Nucleoside-diphosphate kinase (ATP:dTDP) (NDPK4), EC 2.7.4.6
   ATP + DTDP ⇌ ADP + DTTP  (cytosol)

53. 5'-nucleotidase (dTMP) (NTD5), EC 3.1.3.89
   DTMP + H2O → Phosphate + Thymidine  (cytosol)
   Genes: WP_090288978.1 or WP_090290235.1 or WP_090290475.1

54. Thymidine kinase (ATP:thymidine) (TMDK1), EC 2.7.1.21
   ATP + Thymidine → ADP + DTMP + H+  (cytosol)
   Genes: WP_090290105.1

55. Uridylate kinase (dUMP) (URIDK2r), EC 2.7.4.9
   ATP + DUMP ⇌ ADP + DUDP  (cytosol)
   Genes: WP_090288812.1 or WP_090288997.1 or WP_090289772.1

56. Deoxyguanylate kinase (dGMP:ATP) (DGK1), EC 2.7.4.8
   ATP + DGMP ⇌ ADP + DGDP  (cytosol)
   Genes: WP_090289044.1

57. GTP amine hydrolysis (spontaneous) (GTPHs)
   GTP + H+ + H2O → Ammonium + XTP  (cytosol)
   Genes: none (spontaneous)

58. Nucleoside triphosphate pyrophosphorylase (xtp) (NTPP11), EC 3.6.1.66
   H2O + XTP → H+ + Diphosphate + Xanthosine 5'-phosphate  (cytosol)
   Genes: WP_090289336.1

59. Nicotinate-nucleotide adenylyltransferase (NNATr), EC 2.7.7.18
   ATP + H+ + Nicotinate D-ribonucleotide ⇌ Deamino-NAD+ + Diphosphate  (cytosol)
   Genes: WP_090290340.1

60. 5'-nucleotidase (CMP) (NTD4), EC 3.1.3.91
   CMP + H2O → Cytidine + Phosphate  (cytosol)
   Genes: WP_090290235.1 or WP_090290475.1

61. Cytidine deaminase (CYTD), EC 3.5.4.5
   Cytidine + H+ + H2O → Ammonium + Uridine  (cytosol)
   Genes: WP_090289297.1

62. ATP:cytidine 5'-phosphotransferase (CYTDK1), EC 2.7.1.48
   ATP + Cytidine → ADP + CMP + H+  (cytosol)
   Genes: WP_090290490.1

63. Cytidine kinase (GTP) (CYTDK2), EC 2.7.1.48
   Cytidine + GTP → CMP + GDP + H+  (cytosol)
   Genes: WP_090290490.1

64. 5'-nucleotidase (AMP) (NTD7), EC 3.1.3.5
   AMP + H2O → Adenosine + Phosphate  (cytosol)
   Genes: WP_090290235.1 or WP_090290475.1

65. Adenosine kinase (ADNK1), EC 2.7.1.74
   Adenosine + ATP → ADP + AMP + H+  (cytosol)
   Genes: WP_090288884.1

66. 5'-nucleotidase (dGMP) (NTD8), EC 3.1.3.89
   DGMP + H2O → Deoxyguanosine + Phosphate  (cytosol)
   Genes: WP_090290235.1 or WP_090290475.1

67. Nucleoside-triphosphatase (GTP) (NTP3), EC 3.6.5.6
   GTP + H2O → GDP + H+ + Phosphate  (cytosol)
   Genes: WP_090289097.1

68. Pyruvate kinase(2) (PYK2), EC 2.7.1.40
   H+ + Phosphoenolpyruvate + UDP → Pyruvate + UTP  (cytosol)
   Genes: WP_090288882.1

69. Ribonucleoside triphosphate reductase  UTP (RNTR4), EC 1.17.4.2
   Reduced thioredoxin + UTP → DUTP + H2O + Oxidized thioredoxin  (cytosol)
   Genes: WP_090289257.1

70. DUTP diphosphatase (DUTPDP), EC 3.6.1.23
   DUTP + H2O → DUMP + H+ + Diphosphate  (cytosol)
   Genes: WP_090289853.1

71. Pyruvate kinase(3) (PYK3), EC 2.7.1.40
   GDP + H+ + Phosphoenolpyruvate → GTP + Pyruvate  (cytosol)
   Genes: WP_090288882.1

72. Ribonucleoside-diphosphate reductase (ADP) (RNDR1), EC 1.17.4.1
   ADP + Reduced thioredoxin → DADP + H2O + Oxidized thioredoxin  (cytosol)
   Genes: WP_090289249.1 or WP_090289817.1

73. Deoxyadenylate kinase (DADK), EC 2.7.4.3
   ATP + DAMP ⇌ ADP + DADP  (cytosol)
   Genes: WP_090288991.1 or WP_090289498.1

74. Ribonucleoside-diphosphate reductase (GDP) (RNDR2), EC 1.17.4.1
   GDP + Reduced thioredoxin → DGDP + H2O + Oxidized thioredoxin  (cytosol)
   Genes: WP_090289249.1 or WP_090289817.1 or (WP_090289255.1 and WP_090289256.1)

75. Ribonucleoside-diphosphate reductase (UDP) (RNDR4), EC 1.17.4.1
   Reduced thioredoxin + UDP → DUDP + H2O + Oxidized thioredoxin  (cytosol)
   Genes: WP_090289249.1 or WP_090289817.1

76. Ribonucleoside triphosphate reductase  ATP (RNTR1), EC 1.17.4.2
   ATP + Reduced thioredoxin → DATP + H2O + Oxidized thioredoxin  (cytosol)
   Genes: WP_090289257.1

77. DATP amine hydrolysis (spontaneous) (DATPHs)
   DATP + H+ + H2O → DITP + Ammonium  (cytosol)
   Genes: none (spontaneous)

78. Nucleoside triphosphate pyrophosphorylase (ditp) (NTPP10), EC 3.6.1.66
   DITP + H2O → DIMP + H+ + Diphosphate  (cytosol)
   Genes: WP_090289336.1

79. 5'-nucleotidase (dIMP) (NTD12)
   DIMP + H2O → Deoxyinosine + Phosphate  (cytosol)
   Genes: WP_090290475.1

80. Nucleoside triphosphate pyrophosphorylase (datp) (NTPP5), EC 3.6.1.19
   DATP + H2O → DAMP + H+ + Diphosphate  (cytosol)
   Genes: WP_090289755.1

81. 5'-nucleotidase (dAMP) (NTD6), EC 3.1.3.89
   DAMP + H2O → Deoxyadenosine + Phosphate  (cytosol)
   Genes: WP_090290235.1 or WP_090290475.1

82. Ribonucleoside triphosphate reductase  GTP (RNTR2), EC 1.17.4.2
   GTP + Reduced thioredoxin → DGTP + H2O + Oxidized thioredoxin  (cytosol)
   Genes: WP_090289257.1

Genes: WP_090290463.1, WP_090289498.1, WP_090288884.1, WP_090289386.1, WP_090289813.1, WP_090289297.1, WP_090290490.1, WP_090288997.1, WP_090288991.1, WP_090289044.1, WP_090289772.1, WP_090290105.1, WP_090289003.1, WP_090289452.1, WP_090289853.1, WP_090289536.1, WP_090289251.1, WP_090290340.1, WP_090288978.1, WP_090290235.1, WP_090290475.1, WP_090289097.1, WP_090289336.1, WP_090289879.1, WP_090289755.1, WP_090288850.1, WP_090288882.1, WP_090289249.1, WP_090289817.1, WP_090289255.1, WP_090289256.1, WP_090289257.1, WP_090288845.1, WP_090288898.1, WP_090288812.1, WP_090290110.1, WP_090290479.1, WP_090289725.1